Steroid hormone biosynthesis - Natator depressus (flatback sea turtle)
KEGG pathway nds00140
Organism: Natator depressus (flatback sea turtle) (Eukaryotes > Animals > Reptiles > Testudines)
Genes are placed on KEGG's reference pathway by orthology. The organism may not use every step.
Only part of this genome's gene assignments is listed here.
Class: Metabolism > Lipid metabolism

Steroid hormone biosynthesis, cholesterol => pregnenolone => progesterone (module M00107, complete in this genome):
Step 1: Cholesterol => 20alpha-Hydroxycholesterol. Cholesterol + Oxygen + 2 H+ + 2 Reduced adrenal ferredoxin <=> 20alpha-Hydroxycholesterol + H2O + 2 Oxidized adrenal ferredoxin (R01454, EC 1.14.15.6). Catalysed by cholesterol monooxygenase (side-chain-cleaving): CYP11A1 (141995066).
Step 2: 20alpha-Hydroxycholesterol => 20alpha,22beta-Dihydroxycholesterol. 20alpha-Hydroxycholesterol + Oxygen + 2 Reduced adrenal ferredoxin + 2 H+ <=> 20alpha,22beta-Dihydroxycholesterol + H2O + 2 Oxidized adrenal ferredoxin (R04854, EC 1.14.15.6). Catalysed by cholesterol monooxygenase (side-chain-cleaving): CYP11A1.
Step 3: From the substrate of step 1: Cholesterol => 22(R)-Hydroxycholesterol. Cholesterol + Oxygen + 2 Reduced adrenal ferredoxin + 2 H+ <=> 22(R)-Hydroxycholesterol + H2O + 2 Oxidized adrenal ferredoxin (R02723, EC 1.14.15.6). Catalysed by cholesterol monooxygenase (side-chain-cleaving): CYP11A1.
Step 4: 22(R)-Hydroxycholesterol => 20alpha,22beta-Dihydroxycholesterol. 22(R)-Hydroxycholesterol + Oxygen + 2 Reduced adrenal ferredoxin + 2 H+ <=> 20alpha,22beta-Dihydroxycholesterol + H2O + 2 Oxidized adrenal ferredoxin (R04855, EC 1.14.15.6). Catalysed by cholesterol monooxygenase (side-chain-cleaving): CYP11A1.
Step 5: 20alpha,22beta-Dihydroxycholesterol => Pregnenolone. 20alpha,22beta-Dihydroxycholesterol + Oxygen + 2 Reduced adrenal ferredoxin + 2 H+ <=> 4-Methylpentanal + Pregnenolone + 2 H2O + 2 Oxidized adrenal ferredoxin (R03933, EC 1.14.15.6). Catalysed by cholesterol monooxygenase (side-chain-cleaving): CYP11A1.
Step 6: Pregnenolone <=> Progesterone. Pregnenolone + NAD+ <=> Progesterone + NADH + H+ (R02216, EC 1.1.1.145, 5.3.3.1). Catalysed by 3beta-hydroxy-Delta5-steroid dehydrogenase / steroid Delta-isomerase: 141984560.

C19-Steroid hormone biosynthesis (androgen backdoor pathway), pregnenolone => androsterone => dihydrotestosterone (module M00977, complete in this genome):
Step 1: Pregnenolone => 17alpha-Hydroxypregnenolone. Pregnenolone + [Reduced NADPH---hemoprotein reductase] + Oxygen <=> 17alpha-Hydroxypregnenolone + [Oxidized NADPH---hemoprotein reductase] + H2O (R03783, EC 1.14.14.19). Catalysed by steroid 17alpha-monooxygenase / 17alpha-hydroxyprogesterone deacetylase: CYP17A1 (141991736).
Step 2: 17alpha-Hydroxypregnenolone <=> 17alpha-Hydroxyprogesterone. 17alpha-Hydroxypregnenolone + NAD+ <=> 17alpha-Hydroxyprogesterone + NADH + H+ (R03327, EC 1.1.1.145, 5.3.3.1). Catalysed by 3beta-hydroxy-Delta5-steroid dehydrogenase / steroid Delta-isomerase: 141984560.
Step 3: 17alpha-Hydroxyprogesterone => 5alpha-Pregnan-17alpha-ol-3,20-dione. 5alpha-Pregnan-17alpha-ol-3,20-dione + NADP+ <=> 17alpha-Hydroxyprogesterone + NADPH + H+ (R13215, EC 1.3.1.22). Catalysed by 3-oxo-5-alpha-steroid 4-dehydrogenase 1: SRD5A1 (141982740).
Step 4: 5alpha-Pregnan-17alpha-ol-3,20-dione => 5alpha-Pregnane-3alpha,17alpha-diol-20-one. Reaction R13216 or R13217.
Step 5: 5alpha-Pregnane-3alpha,17alpha-diol-20-one => Androsterone. 5alpha-Pregnane-3alpha,17alpha-diol-20-one + [Reduced NADPH---hemoprotein reductase] + Oxygen <=> Androsterone + Acetate + [Oxidized NADPH---hemoprotein reductase] + H2O (R13218, EC 1.14.14.32). Catalysed by steroid 17alpha-monooxygenase / 17alpha-hydroxyprogesterone deacetylase: CYP17A1.
Step 6: Androsterone => Androstan-3alpha,17beta-diol. Androstan-3alpha,17beta-diol + NAD+ <=> Androsterone + NADH + H+ (R13039, EC 1.1.1.51, 1.1.1.-). Catalysed by aldo-keto reductase family 1 member C3: 141985386; hydroxysteroid 17beta dehydrogenase 11: HSD17B11 (141986254). Alternatively: Androsterone + NADPH + H+ <=> Androstan-3alpha,17beta-diol + NADP+ (R13219, EC 1.1.1.51). Catalysed by aldo-keto reductase family 1 member C3: 141985386.
Step 7: Androstan-3alpha,17beta-diol => Dihydrotestosterone. Reaction R04330 or R08963.

C19-Steroid hormone biosynthesis, pregnenolone => testosterone => dihydrotestosterone (module M00976, complete in this genome):
Step 1: Pregnenolone => 17alpha-Hydroxypregnenolone. Reaction R03783 (CYP17A1), as in step 1 of module M00977.
Step 2: 17alpha-Hydroxypregnenolone => Dehydroepiandrosterone. 17alpha-Hydroxypregnenolone + [Reduced NADPH---hemoprotein reductase] + Oxygen <=> Dehydroepiandrosterone + Acetate + [Oxidized NADPH---hemoprotein reductase] + H2O (R08517, EC 1.14.14.32). Catalysed by steroid 17alpha-monooxygenase / 17alpha-hydroxyprogesterone deacetylase: CYP17A1.
Step 3: Dehydroepiandrosterone => Androstenedione. Dehydroepiandrosterone + NAD+ <=> Androstenedione + NADH + H+ (R01837, EC 1.1.1.145, 5.3.3.1). Catalysed by 3beta-hydroxy-Delta5-steroid dehydrogenase / steroid Delta-isomerase: 141984560.
Step 4: Androstenedione <=> Testosterone. Testosterone + NAD+ <=> Androstenedione + NADH + H+ (R01836, EC 1.1.1.239, 1.1.1.51). Catalysed by aldo-keto reductase family 1 member C3: 141985386; 17beta-estradiol 17-dehydrogenase / 3alpha(17beta)-hydroxysteroid dehydrogenase (NAD+): HSD17B2 (141996885); 17beta-estradiol 17-dehydrogenase / 3alpha(17beta)-hydroxysteroid dehydrogenase (NAD+) / 3-oxoacyl-[acyl-carrier protein] reductase alpha subunit: HSD17B8 (141998026). Alternatively: Testosterone + NADP+ <=> Androstenedione + NADPH + H+ (R01838, EC 1.1.1.51). Catalysed by aldo-keto reductase family 1 member C3: 141985386.
Step 5: Testosterone => Dihydrotestosterone. Dihydrotestosterone + NADP+ <=> Testosterone + NADPH + H+ (R02497, EC 1.3.1.22). Catalysed by 3-oxo-5-alpha-steroid 4-dehydrogenase 1: SRD5A1; 3-oxo-5-alpha-steroid 4-dehydrogenase 2: SRD5A2 (141984123); 3-oxo-5-alpha-steroid 4-dehydrogenase 3 / polyprenol reductase: SRD5A3 (141986652).

C21-Steroid hormone biosynthesis, progesterone => cortisol/cortisone (module M00109, complete in this genome):
Step 1: Progesterone => 17alpha-Hydroxyprogesterone. Progesterone + [Reduced NADPH---hemoprotein reductase] + Oxygen <=> 17alpha-Hydroxyprogesterone + [Oxidized NADPH---hemoprotein reductase] + H2O (R02211, EC 1.14.14.19). Catalysed by steroid 17alpha-monooxygenase / 17alpha-hydroxyprogesterone deacetylase: CYP17A1.
Step 2: 17alpha-Hydroxyprogesterone => 11-Deoxycortisol. 17alpha-Hydroxyprogesterone + [Reduced NADPH---hemoprotein reductase] + Oxygen <=> 11-Deoxycortisol + [Oxidized NADPH---hemoprotein reductase] + H2O (R03326, EC 1.14.14.16). Catalysed by steroid 21-monooxygenase: CYP21A2 (141998110).
Step 3: 11-Deoxycortisol => Cortisol. 11-Deoxycortisol + 2 Reduced ferredoxin + Oxygen + 2 H+ <=> Cortisol + 2 Oxidized ferredoxin + H2O (R02843, EC 1.14.15.4). Catalysed by steroid 11beta-monooxygenase: 141981237.
Step 4: Cortisol => Cortisone. Reaction R02834 or R02836.

C21-Steroid hormone biosynthesis, progesterone => corticosterone/aldosterone (module M00108, partly present):
Step 1: Progesterone => 11-Deoxycorticosterone. Progesterone + [Reduced NADPH---hemoprotein reductase] + Oxygen <=> 11-Deoxycorticosterone + [Oxidized NADPH---hemoprotein reductase] + H2O (R02213, EC 1.14.14.16). Catalysed by steroid 21-monooxygenase: CYP21A2.
Step 2: 11-Deoxycorticosterone => Corticosterone. 11-Deoxycorticosterone + 2 Reduced ferredoxin + Oxygen + 2 H+ <=> Corticosterone + 2 Oxidized ferredoxin + H2O (R03851, EC 1.14.15.4). Catalysed by steroid 11beta-monooxygenase: 141981237.
Step 3: Corticosterone => 18-Hydroxycorticosterone. Reaction R03262.
Step 4: 18-Hydroxycorticosterone => Aldosterone. Reaction R03263.

Further reactions:
- Pregnenolone => 21-Hydroxypregnenolone. Pregnenolone + [Reduced NADPH---hemoprotein reductase] + Oxygen <=> 21-Hydroxypregnenolone + [Oxidized NADPH---hemoprotein reductase] + H2O (R03784, EC 1.14.14.16). Catalysed by steroid 21-monooxygenase: CYP21A2.
- 21-Hydroxypregnenolone => 11-Deoxycorticosterone. 21-Hydroxypregnenolone + NAD+ <=> 11-Deoxycorticosterone + NADH + H+ (R04163, EC 1.1.1.145, 5.3.3.1). Catalysed by 3beta-hydroxy-Delta5-steroid dehydrogenase / steroid Delta-isomerase: 141984560.
- 11-Deoxycorticosterone => 5alpha-Dihydrodeoxycorticosterone. 11-Deoxycorticosterone + NADPH + H+ <=> 5alpha-Dihydrodeoxycorticosterone + NADP+ (R08954, EC 1.3.1.22). Catalysed by 3-oxo-5-alpha-steroid 4-dehydrogenase 1: SRD5A1; 3-oxo-5-alpha-steroid 4-dehydrogenase 2: SRD5A2; 3-oxo-5-alpha-steroid 4-dehydrogenase 3 / polyprenol reductase: SRD5A3.
- 5alpha-Dihydrodeoxycorticosterone => Allotetrahydrodeoxycorticosterone. 5alpha-Dihydrodeoxycorticosterone + NADPH + H+ <=> Allotetrahydrodeoxycorticosterone + NADP+ (R08955, EC 1.1.1.213). Catalysed by aldo-keto reductase family 1 member C3: 141985386.
- Pregnenolone => 3beta-Hydroxypregn-5-en-20-one sulfate. Pregnenolone + Sulfate <=> 3beta-Hydroxypregn-5-en-20-one sulfate + H2O (R08942, EC 3.1.6.2). Catalysed by steryl-sulfatase: STS (141995279).
- Pregnenolone => 7alpha-Hydroxypregnenolone. Pregnenolone + NADPH + H+ + Oxygen <=> 7alpha-Hydroxypregnenolone + NADP+ + H2O (R08943, EC 1.14.14.29). Catalysed by 25/26-hydroxycholesterol 7alpha-hydroxylase: CYP7B1 (141982330).
- 17alpha-Hydroxypregnenolone => 17alpha,21-Dihydroxypregnenolone. 17alpha-Hydroxypregnenolone + [Reduced NADPH---hemoprotein reductase] + Oxygen <=> 17alpha,21-Dihydroxypregnenolone + [Oxidized NADPH---hemoprotein reductase] + H2O (R04675, EC 1.14.14.16). Catalysed by steroid 21-monooxygenase: CYP21A2.
- 17alpha,21-Dihydroxypregnenolone => 11-Deoxycortisol. 11-Deoxycortisol + H+ + NADH <=> 17alpha,21-Dihydroxypregnenolone + NAD+ (R04849, EC 1.1.1.145, 5.3.3.1). Catalysed by 3beta-hydroxy-Delta5-steroid dehydrogenase / steroid Delta-isomerase: 141984560.
- 17alpha,21-Dihydroxypregnenolone => 11beta,17alpha,21-Trihydroxypregnenolone. 17alpha,21-Dihydroxypregnenolone + 2 Reduced ferredoxin + Oxygen + 2 H+ <=> 11beta,17alpha,21-Trihydroxypregnenolone + 2 Oxidized ferredoxin + H2O (R04850, EC 1.14.15.4). Catalysed by steroid 11beta-monooxygenase: 141981237.
- 11beta,17alpha,21-Trihydroxypregnenolone => Cortisol. Cortisol + H+ + NADH <=> 11beta,17alpha,21-Trihydroxypregnenolone + NAD+ (R02840, EC 1.1.1.145, 5.3.3.1). Catalysed by 3beta-hydroxy-Delta5-steroid dehydrogenase / steroid Delta-isomerase: 141984560.
- 11beta-Hydroxyandrost-4-ene-3,17-dione => 11beta,17beta-Dihydroxy-4-androsten-3-one. 11beta,17beta-Dihydroxy-4-androsten-3-one + NAD+ <=> 11beta-Hydroxyandrost-4-ene-3,17-dione + NADH + H+ (R08945, EC 1.1.1.62). Catalysed by 17beta-estradiol 17-dehydrogenase: HSD17B1 (141978481); 17beta-estradiol 17-dehydrogenase / very-long-chain 3-oxoacyl-CoA reductase: 141976794, HSD17B12 (141989063); 17beta-estradiol 17-dehydrogenase / 3alpha(17beta)-hydroxysteroid dehydrogenase (NAD+): HSD17B2; 17beta-estradiol 17-dehydrogenase / 3alpha(17beta)-hydroxysteroid dehydrogenase (NAD+) / 3-oxoacyl-[acyl-carrier protein] reductase alpha subunit: HSD17B8; 17beta-estradiol 17-dehydrogenase / 3beta-hydroxysteroid 3-dehydrogenase: HSD17B7 (141992138).
- 11beta-Hydroxyandrost-4-ene-3,17-dione => 11beta,17beta-Dihydroxy-4-androsten-3-one. 11beta,17beta-Dihydroxy-4-androsten-3-one + NADP+ <=> 11beta-Hydroxyandrost-4-ene-3,17-dione + NADPH + H+ (R08980, EC 1.1.1.62). Catalysed by 17beta-estradiol 17-dehydrogenase: HSD17B1; 17beta-estradiol 17-dehydrogenase / very-long-chain 3-oxoacyl-CoA reductase: 141976794, HSD17B12; 17beta-estradiol 17-dehydrogenase / 3alpha(17beta)-hydroxysteroid dehydrogenase (NAD+): HSD17B2; 17beta-estradiol 17-dehydrogenase / 3alpha(17beta)-hydroxysteroid dehydrogenase (NAD+) / 3-oxoacyl-[acyl-carrier protein] reductase alpha subunit: HSD17B8; 17beta-estradiol 17-dehydrogenase / 3beta-hydroxysteroid 3-dehydrogenase: HSD17B7.
- 17alpha-Hydroxyprogesterone => 21-Deoxycortisol. 17alpha-Hydroxyprogesterone + 2 Reduced ferredoxin + Oxygen + 2 H+ <=> 21-Deoxycortisol + 2 Oxidized ferredoxin + H2O (R03329, EC 1.14.15.4). Catalysed by steroid 11beta-monooxygenase: 141981237.
- 21-Deoxycortisol => Cortisol. 21-Deoxycortisol + [Reduced NADPH---hemoprotein reductase] + Oxygen <=> Cortisol + [Oxidized NADPH---hemoprotein reductase] + H2O (R02838, EC 1.14.14.16). Catalysed by steroid 21-monooxygenase: CYP21A2.
- 21-Deoxycortisol => 11beta-Hydroxyandrost-4-ene-3,17-dione. 21-Deoxycortisol + [Reduced NADPH---hemoprotein reductase] + Oxygen <=> 11beta-Hydroxyandrost-4-ene-3,17-dione + Acetate + [Oxidized NADPH---hemoprotein reductase] + H2O (R13460, EC 1.14.14.32). Catalysed by steroid 17alpha-monooxygenase / 17alpha-hydroxyprogesterone deacetylase: CYP17A1.
- 17alpha-Hydroxyprogesterone => Androstenedione. 17alpha-Hydroxyprogesterone + [Reduced NADPH---hemoprotein reductase] + Oxygen <=> Androstenedione + Acetate + [Oxidized NADPH---hemoprotein reductase] + H2O (R08518, EC 1.14.14.32). Catalysed by steroid 17alpha-monooxygenase / 17alpha-hydroxyprogesterone deacetylase: CYP17A1.
- Etiocholanolone => Etiocholan-3alpha-ol-17-one 3-glucuronide. Etiocholanolone + UDP-glucuronate <=> Etiocholan-3alpha-ol-17-one 3-glucuronide + UDP (R04352, EC 2.4.1.17). Catalysed by glucuronosyltransferase: 141986069.
- Androstenedione => 11beta-Hydroxyandrost-4-ene-3,17-dione. 2 Reduced adrenal ferredoxin + Androstenedione + Oxygen + 2 H+ <=> 11beta-Hydroxyandrost-4-ene-3,17-dione + 2 Oxidized adrenal ferredoxin + H2O (R02725, EC 1.14.15.4). Catalysed by steroid 11beta-monooxygenase: 141981237.
- Androstenedione => 5alpha-Androstane-3,17-dione. 5alpha-Androstane-3,17-dione + NADP+ <=> Androstenedione + NADPH + H+ (R10242, EC 1.3.1.22). Catalysed by 3-oxo-5-alpha-steroid 4-dehydrogenase 1: SRD5A1; 3-oxo-5-alpha-steroid 4-dehydrogenase 2: SRD5A2; 3-oxo-5-alpha-steroid 4-dehydrogenase 3 / polyprenol reductase: SRD5A3.
- Androsterone => Androsterone glucuronide. Androsterone + UDP-glucuronate <=> Androsterone glucuronide + UDP (R02478, EC 2.4.1.17). Catalysed by glucuronosyltransferase: 141986069.
- 5alpha-Androstane-3,17-dione => Dihydrotestosterone. 5alpha-Androstane-3,17-dione + NADPH + H+ <=> Dihydrotestosterone + NADP+ (R13220, EC 1.1.1.51). Catalysed by aldo-keto reductase family 1 member C3: 141985386.
- 5alpha-Androstane-3,17-dione => Dihydrotestosterone. 5alpha-Androstane-3,17-dione + NADH + H+ <=> Dihydrotestosterone + NAD+ (R13221, EC 1.1.1.51). Catalysed by aldo-keto reductase family 1 member C3: 141985386.
- Cholesterol => Cholesterol sulfate. Cholesterol + Sulfate <=> Cholesterol sulfate + H2O (R08941, EC 3.1.6.2). Catalysed by steryl-sulfatase: STS.
- 20alpha-Hydroxycholesterol => 17alpha,20alpha-Dihydroxycholesterol. 20alpha-Hydroxycholesterol + [Reduced NADPH---hemoprotein reductase] + Oxygen <=> 17alpha,20alpha-Dihydroxycholesterol + [Oxidized NADPH---hemoprotein reductase] + H2O (R04853, EC 1.14.14.19). Catalysed by steroid 17alpha-monooxygenase / 17alpha-hydroxyprogesterone deacetylase: CYP17A1.
- 17alpha,20alpha-Dihydroxycholesterol => 4-Methylpentanal + 17alpha-Hydroxypregnenolone. 17alpha,20alpha-Dihydroxycholesterol + 2 Oxygen + 4 H+ + 4 Reduced adrenal ferredoxin <=> 17alpha-Hydroxypregnenolone + 4-Methylpentanal + 3 H2O + 4 Oxidized adrenal ferredoxin (R04676, EC 1.14.15.6). Catalysed by cholesterol monooxygenase (side-chain-cleaving): CYP11A1.
- Progesterone => 5alpha-Pregnane-3,20-dione. 5alpha-Pregnane-3,20-dione + NADP+ <=> Progesterone + NADPH + H+ (R02208, EC 1.3.1.22). Catalysed by 3-oxo-5-alpha-steroid 4-dehydrogenase 1: SRD5A1; 3-oxo-5-alpha-steroid 4-dehydrogenase 2: SRD5A2; 3-oxo-5-alpha-steroid 4-dehydrogenase 3 / polyprenol reductase: SRD5A3.
- 5alpha-Pregnane-3,20-dione => Allopregnanolone. 5alpha-Pregnane-3,20-dione + NADPH + H+ <=> Allopregnanolone + NADP+ (R08957, EC 1.1.1.213). Catalysed by aldo-keto reductase family 1 member C3: 141985386.
- Allopregnanolone => 5alpha-Pregnane-3alpha,17alpha-diol-20-one. Allopregnanolone + [Reduced NADPH---hemoprotein reductase] + Oxygen <=> 5alpha-Pregnane-3alpha,17alpha-diol-20-one + [Oxidized NADPH---hemoprotein reductase] + H2O (R13213, EC 1.14.14.19). Catalysed by steroid 17alpha-monooxygenase / 17alpha-hydroxyprogesterone deacetylase: CYP17A1.
- 5alpha-Pregnan-20alpha-ol-3-one => 5alpha-Pregnane-3alpha,20alpha-diol. 5alpha-Pregnan-20alpha-ol-3-one + NADPH + H+ <=> 5alpha-Pregnane-3alpha,20alpha-diol + NADP+ (R08960, EC 1.1.1.213). Catalysed by aldo-keto reductase family 1 member C3: 141985386.
- 5alpha-Pregnane-3,20-dione => 5alpha-Pregnan-17alpha-ol-3,20-dione. 5alpha-Pregnane-3,20-dione + [Reduced NADPH---hemoprotein reductase] + Oxygen <=> 5alpha-Pregnan-17alpha-ol-3,20-dione + [Oxidized NADPH---hemoprotein reductase] + H2O (R13212, EC 1.14.14.19). Catalysed by steroid 17alpha-monooxygenase / 17alpha-hydroxyprogesterone deacetylase: CYP17A1.
- Progesterone => 11beta-Hydroxyprogesterone. Progesterone + 2 Reduced ferredoxin + Oxygen + 2 H+ <=> 11beta-Hydroxyprogesterone + 2 Oxidized ferredoxin + H2O (R02218, EC 1.14.15.4). Catalysed by steroid 11beta-monooxygenase: 141981237.
- 11beta-Hydroxyprogesterone => Corticosterone. 11beta-Hydroxyprogesterone + [Reduced NADPH---hemoprotein reductase] + Oxygen <=> Corticosterone + [Oxidized NADPH---hemoprotein reductase] + H2O (R03849, EC 1.14.14.16). Catalysed by steroid 21-monooxygenase: CYP21A2.
- 11beta-Hydroxyprogesterone => 21-Deoxycortisol. 21-Deoxycortisol + [Oxidized NADPH---hemoprotein reductase] + H2O <=> 11beta-Hydroxyprogesterone + [Reduced NADPH---hemoprotein reductase] + Oxygen (R04852, EC 1.14.14.19). Catalysed by steroid 17alpha-monooxygenase / 17alpha-hydroxyprogesterone deacetylase: CYP17A1.
- Dehydroepiandrosterone sulfate => Dehydroepiandrosterone. Dehydroepiandrosterone sulfate + H2O <=> Dehydroepiandrosterone + Sulfate (R03404, EC 3.1.6.2). Catalysed by steryl-sulfatase: STS.
- Dehydroepiandrosterone => Androstenediol. Androstenediol + NAD+ <=> Dehydroepiandrosterone + NADH + H+ (R03406, EC 1.1.1.51). Catalysed by aldo-keto reductase family 1 member C3: 141985386.
- Androstenediol => Testosterone. Testosterone + H+ + NADH <=> Androstenediol + NAD+ (R02499, EC 1.1.1.145, 5.3.3.1). Catalysed by 3beta-hydroxy-Delta5-steroid dehydrogenase / steroid Delta-isomerase: 141984560.
- Estradiol-17beta <=> Estrone. Estradiol-17beta + NAD+ <=> Estrone + NADH + H+ (R02352, EC 1.1.1.51, 1.1.1.62). Catalysed by 17beta-estradiol 17-dehydrogenase: HSD17B1; aldo-keto reductase family 1 member C3: 141985386; 17beta-estradiol 17-dehydrogenase / very-long-chain 3-oxoacyl-CoA reductase: 141976794, HSD17B12; 17beta-estradiol 17-dehydrogenase / 3alpha(17beta)-hydroxysteroid dehydrogenase (NAD+): HSD17B2; 17beta-estradiol 17-dehydrogenase / 3alpha(17beta)-hydroxysteroid dehydrogenase (NAD+) / 3-oxoacyl-[acyl-carrier protein] reductase alpha subunit: HSD17B8; 17beta-estradiol 17-dehydrogenase / 3beta-hydroxysteroid 3-dehydrogenase: HSD17B7.
- 2-Hydroxyestrone => 2-Methoxyestrone. 2-Hydroxyestrone + S-Adenosyl-L-methionine <=> 2-Methoxyestrone + S-Adenosyl-L-homocysteine (R04762, EC 2.1.1.6). Catalysed by catechol O-methyltransferase: 141981064, COMT (141999470).
- 2-Methoxyestrone => 2-Methoxyestrone 3-glucuronide. 2-Methoxyestrone + UDP-glucuronate <=> 2-Methoxyestrone 3-glucuronide + UDP (R04353, EC 2.4.1.17). Catalysed by glucuronosyltransferase: 141986069.
- Estrone => Estrone glucuronide. Estrone + UDP-glucuronate <=> Estrone glucuronide + UDP (R02358, EC 2.4.1.17). Catalysed by glucuronosyltransferase: 141986069.
- Estradiol-17beta <=> Estrone. Estradiol-17beta + NADP+ <=> Estrone + NADPH + H+ (R02353, EC 1.1.1.51, 1.1.1.62). Catalysed by 17beta-estradiol 17-dehydrogenase: HSD17B1; aldo-keto reductase family 1 member C3: 141985386; 17beta-estradiol 17-dehydrogenase / very-long-chain 3-oxoacyl-CoA reductase: 141976794, HSD17B12; 17beta-estradiol 17-dehydrogenase / 3alpha(17beta)-hydroxysteroid dehydrogenase (NAD+): HSD17B2; 17beta-estradiol 17-dehydrogenase / 3alpha(17beta)-hydroxysteroid dehydrogenase (NAD+) / 3-oxoacyl-[acyl-carrier protein] reductase alpha subunit: HSD17B8; 17beta-estradiol 17-dehydrogenase / 3beta-hydroxysteroid 3-dehydrogenase: HSD17B7.
- Estradiol-17beta => 2-Hydroxyestradiol. Estradiol-17beta + H+ + Oxygen + NADH <=> 2-Hydroxyestradiol + NAD+ + H2O (R03088, EC 1.14.14.1). Catalysed by cytochrome P450 family 1 subfamily B1: CYP1B1 (141984540).
- 2-Hydroxyestradiol => 2-Methoxy-17beta-estradiol. 2-Hydroxyestradiol + S-Adenosyl-L-methionine <=> 2-Methoxy-17beta-estradiol + S-Adenosyl-L-homocysteine (R04764, EC 2.1.1.6). Catalysed by catechol O-methyltransferase: 141981064, COMT.
- 2-Methoxy-17beta-estradiol => 2-Methoxy-estradiol-17beta 3-glucuronide. 2-Methoxy-17beta-estradiol + UDP-glucuronate <=> 2-Methoxy-estradiol-17beta 3-glucuronide + UDP (R04354, EC 2.4.1.17). Catalysed by glucuronosyltransferase: 141986069.
- Estriol <=> 16alpha-Hydroxyestrone. Estriol + NAD+ <=> 16alpha-Hydroxyestrone + NADH + H+ (R04681, EC 1.1.1.62). Catalysed by 17beta-estradiol 17-dehydrogenase: HSD17B1; 17beta-estradiol 17-dehydrogenase / very-long-chain 3-oxoacyl-CoA reductase: 141976794, HSD17B12; 17beta-estradiol 17-dehydrogenase / 3alpha(17beta)-hydroxysteroid dehydrogenase (NAD+): HSD17B2; 17beta-estradiol 17-dehydrogenase / 3alpha(17beta)-hydroxysteroid dehydrogenase (NAD+) / 3-oxoacyl-[acyl-carrier protein] reductase alpha subunit: HSD17B8; 17beta-estradiol 17-dehydrogenase / 3beta-hydroxysteroid 3-dehydrogenase: HSD17B7.
- Estriol <=> 16alpha-Hydroxyestrone. Estriol + NADP+ <=> 16alpha-Hydroxyestrone + NADPH + H+ (R04682, EC 1.1.1.62). Catalysed by 17beta-estradiol 17-dehydrogenase: HSD17B1; 17beta-estradiol 17-dehydrogenase / very-long-chain 3-oxoacyl-CoA reductase: 141976794, HSD17B12; 17beta-estradiol 17-dehydrogenase / 3alpha(17beta)-hydroxysteroid dehydrogenase (NAD+): HSD17B2; 17beta-estradiol 17-dehydrogenase / 3alpha(17beta)-hydroxysteroid dehydrogenase (NAD+) / 3-oxoacyl-[acyl-carrier protein] reductase alpha subunit: HSD17B8; 17beta-estradiol 17-dehydrogenase / 3beta-hydroxysteroid 3-dehydrogenase: HSD17B7.
- Estriol => 16-Glucuronide-estriol. UDP-glucuronate + Estriol <=> UDP + 16-Glucuronide-estriol (R04683, EC 2.4.1.17). Catalysed by glucuronosyltransferase: 141986069.
- Estradiol-17beta => 2-Hydroxyestradiol. Estradiol-17beta + H+ + Oxygen + NADPH <=> 2-Hydroxyestradiol + NADP+ + H2O (R03090, EC 1.14.14.1). Catalysed by cytochrome P450 family 1 subfamily B1: CYP1B1.
- Estradiol-17beta => Estradiol-17beta 3-glucuronide. Estradiol-17beta + UDP-glucuronate <=> Estradiol-17beta 3-glucuronide + UDP (R03091, EC 2.4.1.17). Catalysed by glucuronosyltransferase: 141986069.
- Testosterone => Testosterone glucuronide. Testosterone + UDP-glucuronate <=> Testosterone glucuronide + UDP (R02502, EC 2.4.1.17). Catalysed by glucuronosyltransferase: 141986069.
- Dehydroepiandrosterone => Androstenediol. Androstenediol + NADP+ <=> Dehydroepiandrosterone + NADPH + H+ (R03407, EC 1.1.1.51). Catalysed by aldo-keto reductase family 1 member C3: 141985386.
- Dehydroepiandrosterone <=> 16alpha-Hydroxydehydroepiandrosterone. Dehydroepiandrosterone + H+ + Oxygen + NADPH <=> 16alpha-Hydroxydehydroepiandrosterone + NADP+ + H2O (R03408, EC 1.14.14.1). Catalysed by cytochrome P450 family 2 subfamily C: 141999079.
- 16alpha-Hydroxydehydroepiandrosterone => 16alpha-Hydroxyandrost-4-ene-3,17-dione. 16alpha-Hydroxyandrost-4-ene-3,17-dione + H+ + NADH <=> 16alpha-Hydroxydehydroepiandrosterone + NAD+ (R04678, EC 1.1.1.145, 5.3.3.1). Catalysed by 3beta-hydroxy-Delta5-steroid dehydrogenase / steroid Delta-isomerase: 141984560.
- Dehydroepiandrosterone => 7alpha-Hydroxydehydroepiandrosterone. Dehydroepiandrosterone + Oxygen + [Reduced NADPH---hemoprotein reductase] <=> 7alpha-Hydroxydehydroepiandrosterone + [Oxidized NADPH---hemoprotein reductase] + H2O (R08961, EC 1.14.14.23). Catalysed by cholesterol 7alpha-monooxygenase: CYP7A1 (141981406).

Other genes on the map:
- DHRS11 (142000352): 17beta-estradiol 17-dehydrogenase / 3beta-hydroxysteroid 3-dehydrogenase [K22970; EC 1.1.1.62, 1.1.1.270]

Modules complete in this genome:
- Steroid hormone biosynthesis, cholesterol => pregnenolone => progesterone (M00107)
- C21-Steroid hormone biosynthesis, progesterone => cortisol/cortisone (M00109)
- C19-Steroid hormone biosynthesis (androgen backdoor pathway), pregnenolone => androsterone => dihydrotestosterone (M00977)
- C19-Steroid hormone biosynthesis, pregnenolone => testosterone => dihydrotestosterone (M00976)
